Protein ubiquitination in Stegodyphus mimosarum

Class: Protein modification. Proteins placed by automatic annotation (unreviewed entries).

Other members. Genes: X975_06866 (A0A087SUN9), X975_25027 (A0A087SV01), X975_22167 (A0A087SYM4), X975_22316 (A0A087SZK8), X975_22317 (A0A087SZK9), X975_11365 (A0A087T2H4), X975_15283 (A0A087T2K6), X975_26925 (A0A087T3L4), X975_07010 (A0A087T740), X975_01897 (A0A087T9J3), X975_26571 (A0A087TCA3), X975_26128 (A0A087TDE2), X975_25088 (A0A087TDQ6), X975_07577 (A0A087TDS1), X975_07579 (A0A087TDS3), X975_19282 (A0A087TI59), X975_08746 (A0A087TL72), X975_08429 (A0A087TLG2), X975_25725 (A0A087TNF1), X975_05256 (A0A087TNR4), X975_07158 (A0A087TPX8), X975_00538 (A0A087TRG9), X975_26352 (A0A087TUR9), X975_17800 (A0A087TXR7), X975_03305 (A0A087TYA0), X975_07057 (A0A087U1U0), X975_18523 (A0A087U3P0), X975_15421 (A0A087U3V3), X975_09942 (A0A087U4M6), X975_19081 (A0A087U5Q7), X975_04286 (A0A087U697), X975_11264 (A0A087U8J4), X975_09134 (A0A087UC20), X975_17353 (A0A087UE59), X975_17354 (A0A087UE60), X975_17355 (A0A087UE61), X975_14664 (A0A087UM38), X975_13993 (A0A087UM99), X975_26635 (A0A087UPR7), X975_22675 (A0A087UQ76), X975_23007 (A0A087USE3), X975_23008 (A0A087USE4), X975_10572 (A0A087UTJ1), X975_07694 (A0A087UUN6), X975_08890 (A0A087UWV2), X975_19303 (A0A087UXD1), X975_23726 (A0A087UYP7)
